Organism: Homo sapiens

Components:
1. ARPC1B (Actin-related protein 2/3 complex subunit 1B, UniProt O15143)
2. ARPC3 (Actin-related protein 2/3 complex subunit 3, UniProt O15145)
3. ARPC5 (Actin-related protein 2/3 complex subunit 5, UniProt O15511)
4. ARPC1A (Actin-related protein 2/3 complex subunit 1A, UniProt Q92747)

Evidence: machine learning method evidence used in automatic assertion (ECO:0008004)

Complex: Predicted complex ARPC1A-ARPC1B-ARPC3-ARPC5
Complex Portal accession: CPX-26141